Protein glycosylation in Actinobaculum massiliense ACS-171-V-Col2

Class: Protein modification. Proteins placed by automatic annotation (unreviewed entries).

Other members. Genes: HMPREF9233_01100 (K9EVG7)
